MapMan bin: Protein biosynthesis > ribosome biogenesis > small ribosomal subunit (SSU) > SSU processome > pre-40S ribosomal subunit nuclear assembly > assembly factor (RRP5)
Species: Oryza sativa ssp. indica
Database: MapMan bin assignment (PLAZA 5.0)
Identifier: 17.1.3.2.1.9
Parent bin: Protein biosynthesis > ribosome biogenesis > small ribosomal subunit (SSU) > SSU processome > pre-40S ribosomal subunit nuclear assembly

Genes assigned to this bin (1):
- OsR498G0713709500.01
